alpha-Linolenic acid metabolism in unclassified Lachnoclostridium (metagenomic species pangenome msp_0233)
Subsystem of Gut microbiome atlas model msp_0233, a genome-scale metabolic model of unclassified Lachnoclostridium (metagenomic species pangenome msp_0233). It holds 3 reactions.
The model file names no subsystems; reactions are grouped by the subsystem or pathway that their identifiers have in BiGG, VMH, KEGG or MetaCyc, so a group may be only a fragment of its pathway.

1. rxn07679, EC 4.2.1.17, 4.2.1.74
   H2O + trans-2-Enoyl-OPC8-CoA -> 3-Hydroxy-OPC8-CoA  (cytosol)

2. rxn07683, EC 4.2.1.17, 4.2.1.74
   H2O + trans-2-Enoyl-OPC6-CoA -> 3-Hydroxy-OPC6-CoA  (cytosol)

3. rxn07687, EC 4.2.1.17, 4.2.1.74
   H2O + trans-2-Enoyl-OPC4-CoA -> 3-Hydroxy-OPC4-CoA  (cytosol)